Organism: Helianthus annuus
Source: MapMan bin assignment (PLAZA 5.0)

Genes assigned to this bin (4):
HanXRQChr01g0012991, HanXRQChr07g0204871, HanXRQChr08g0230281, HanXRQChr11g0338271

MapMan bin: Cytoskeleton organisation > microfilament network > actin-membrane compartment interaction > NET-type actin-membrane nexus protein families > actin-binding protein (NET4)
Identifier: 20.2.5.1.4
Parent bin: Cytoskeleton organisation > microfilament network > actin-membrane compartment interaction > NET-type actin-membrane nexus protein families
